Mismatch repair - Streptomyces armeniacus
KEGG pathway sarm03430
Organism: Streptomyces armeniacus (Prokaryotes > Bacteria > Actinomycetota > Streptomyces)
Projected from a reference pathway through KEGG orthologs, so not all of it need apply to this organism.
Class: Genetic Information Processing > Replication and repair

Genes
DVA86_01660: ATP-dependent DNA helicase UvrD2 [K03657; EC 5.6.2.4]
DVA86_01690: ATP-dependent helicase [K03657; EC 5.6.2.4]
pcrA (DVA86_10085): (GenBank) DNA helicase PcrA [K03657; EC 5.6.2.4]
DVA86_16150: exodeoxyribonuclease VII large subunit [K03601; EC 3.1.11.6]
DVA86_16145: exodeoxyribonuclease VII small subunit [K03602; EC 3.1.11.6]
DVA86_24420: single-stranded DNA-binding protein [K03111]
DVA86_31065: single-stranded DNA-binding protein [K03111]
DVA86_08430: DNA polymerase III subunit alpha [K02337; EC 2.7.7.7]
DVA86_13380: DNA polymerase III subunit beta [K02338; EC 2.7.7.7]
holA (DVA86_14545): (GenBank) DNA polymerase III subunit delta [K02340; EC 2.7.7.7]
DVA86_14285: DNA polymerase III subunit delta' [K02341; EC 2.7.7.7]
DVA86_17720: DEDDh family exonuclease [K02342; EC 2.7.7.7]
DVA86_23200: DNA polymerase III [K02342; EC 2.7.7.7]
DVA86_18565: NAD-dependent DNA ligase LigA [K01972; EC 6.5.1.2]
